EMBL GEMs Corynebacterium genitalium ATCC 33030: Butanoate metabolism
Organism: Corynebacterium genitalium ATCC 33030
3 reactions and 2 genes.
The model file names no subsystems; reactions are grouped by the subsystem or pathway that their identifiers have in BiGG, VMH, KEGG or MetaCyc, so a group may be only a fragment of its pathway.

1. R R  butanediol dehydrogenase, EC 1.1.1.4
   NAD+ + R R 2 3 Butanediol <-> H+ + NADH + R Acetoin  (cytosol)
   Genes: WP_005288879.1

2. Acetoin dehydrogenase, EC 1.1.1.303
   NAD+ + R Acetoin -> H+ + NADH + Diacetyl  (cytosol)
   Genes: WP_005290877.1

3. HCO3 equilibration reaction, EC 4.2.1.1
   CO2 + H2O <-> H+ + Bicarbonate  (cytosol)
   Genes: none (spontaneous)

Genes: WP_005290877.1, WP_005288879.1